Pyrimidine catabolism in Thiothrix eikelboomii ATCC 49788
Subsystem of EMBL GEMs Thiothrix eikelboomii ATCC 49788, a genome-scale metabolic model of Thiothrix eikelboomii ATCC 49788. It holds 3 reactions and 1 gene.
The model file names no subsystems; reactions are grouped by the subsystem or pathway that their identifiers have in BiGG, VMH, KEGG or MetaCyc, so a group may be only a fragment of its pathway.

1. Dihydropyrimidinase (5,6-dihydrouracil) (DHPM1), EC 3.5.2.2
   5,6-dihydrouracil + H2O -> H+ + N-Carbamoyl-beta-alanine  (cytosol)
   Genes: WP_078920921.1

2. B-ureidopropionase (UPPN), EC 3.5.1.6
   2 H+ + H2O + N-Carbamoyl-beta-alanine -> Beta-Alanine + CO2 + Ammonium  (cytosol)

3. Dihydrouracil dehydrogenase (NADP) (DURAD), EC 1.3.1.2
   5,6-dihydrouracil + NADP+ <-> H+ + NADPH + Uracil  (cytosol)